Lipoprotein biosynthesis (diacylglyceryl transfer) in Cognatundibacterium oligocarboniphilum

Class: Protein modification. Proteins placed by automatic annotation (unreviewed entries).

Member: phosphatidylglycerol--prolipoprotein diacylglyceryl transferase (EC 2.5.1.145). Genes: lgt (HV832_14595, A0A850QSP5)
  L-cysteinyl-[prolipoprotein] + a 1,2-diacyl-sn-glycero-3-phospho-(1'-sn-glycerol) = an S-1,2-diacyl-sn-glyceryl-L-cysteinyl-[prolipoprotein] + sn-glycerol 1-phosphate + H(+) [RHEA:56712]
